Receptor: IL27RA
Organism: Sus scrofa

Ligands in cell-cell communication lists:
EBI3: listed by ConnectomeDB2025; inferred from the human pair; PMID 12121660
IL27 (Interleukin-27 subunit alpha): listed by ConnectomeDB2025; inferred from the human pair; PMID 12121660